EMBL GEMs Nitrincola lacisaponensis 4CA: Fatty acid activation
Organism: Nitrincola lacisaponensis 4CA
3 reactions and 1 gene.
The model file names no subsystems; reactions are grouped by the subsystem or pathway that their identifiers have in BiGG, VMH, KEGG or MetaCyc, so a group may be only a fragment of its pathway.

1. Fatty acid  CoA ligase  hexadecanoate (FACOAL160), EC 6.2.1.3
   ATP + CoA + Hexadecanoate (n-C16:0) => AMP + Palmitoyl-CoA (n-C16:0CoA) + Diphosphate  (cytosol)
   Genes: WP_036545847.1

2. Fatty acid  CoA ligase  hexadecenoate (FACOAL161)
   ATP + CoA + Hexadecenoate (n-C16:1) => AMP + Hexadecenoyl-CoA (n-C16:1CoA) + Diphosphate  (cytosol)
   Genes: WP_036545847.1

3. Fatty acid  CoA ligase  octadecenoate (FACOAL181)
   ATP + CoA + Octadecenoate (n-C18:1) => AMP + Octadecenoyl-CoA (n-C18:1CoA) + Diphosphate  (cytosol)
   Genes: WP_036545847.1